Organism: Brassica juncea

Inferred computationally, by protein orthology, from the curated rice pathway; names of forms and residue numbers follow that pathway's proteins.

Steps, following the curated links (steps without a link are placed after those that make their inputs):

1. Methionine adenosyltransferase
L-Met + ATP + H2O -> AdoMet + Pi + PPi
Takes place in: cytosol
Catalyst: S-adenosylmethionine synthetases, methionine adenosyltransferase activity (EC 2.5.1.6)
Where:
  L-Met = L-methionine zwitterion
  AdoMet = S-adenosyl-L-methionine zwitterion
  S-adenosylmethionine synthetases = any of Homologues of S-adenosylmethionine synthetase (LOC_OS05G04510.1), BjuB06g57450S
  Homologues of S-adenosylmethionine synthetase (LOC_OS05G04510.1) = any of BjuA09g70390S, BjuB08g29430S, MSAMS5
Follows, from another pathway: 5-methyltetrahydropteroyltriglutamate--homocysteine S-methyltransferase
Leads to: step 2

2. 1-aminocyclopropane-1-carboxylate synthase
AdoMet -> 5'-methylthioadenosine + 1-aminocyclopropane-1-carboxylate
Takes place in: cytosol
Catalyst: aminocyclopropane carboxylate synthetase, 1-aminocyclopropane-1-carboxylate synthase activity (EC 4.4.1.14)
Where:
  5'-methylthioadenosine = 5'-S-methyl-5'-thioadenosine
  1-aminocyclopropane-1-carboxylate = 1-aminocyclopropanecarboxylic acid
  aminocyclopropane carboxylate synthetase = any of Homologues of aminocyclopropane carboxylate synthase (LOC_OS04G48850.1), Homologues of aminocyclopropane carboxylase synthase (LOC_OS01G09700.1), Homologues of aminocyclopropane carboxylase synthase (LOC_OS03G51740.1)
  Homologues of aminocyclopropane carboxylate synthase (LOC_OS04G48850.1) = any of BjuA10g00440S, BjuB08g01380S, BjuA09g14040S, BjuB03g28510S
  Homologues of aminocyclopropane carboxylase synthase (LOC_OS01G09700.1) = any of BjuB02g70350S, BjuA03g10110S, BjuB05g53390S, BjuA01g29290S
  Homologues of aminocyclopropane carboxylase synthase (LOC_OS03G51740.1) = any of BjuA02g00510S, BjuB04g53500S, BjuA03g17550S, BjuA06g14350S, BjuB06g44730S, BjuB07g36250S, BjuB02g64150S, BjuA09g63120S, BjuA01g42730S, BjuB01g33510S, BjuB08g10290S, BjuB08g34360S, BjuA06g27180S, BjuA04g14650S, BjuB03g47130S, BjuA08g19160S, BjuA03g34160S, BjuB05g61490S
Leads to: step 3
Leads on, in another pathway, to: 1-aminocyclopropane-1-carboxylate oxidase

3. Methylthioadenosine nucleosidase
5'-methylthioadenosine + H2O -> 5-methylthioribose + Ade
Takes place in: cytosol
Catalyst: BjuA08g20060S, methylthioadenosine nucleosidase activity (EC 3.2.2.16)
Where:
  5-methylthioribose = S-methyl-5-thio-D-ribose
  Ade = adenine

4. 5-methylthioribose-1-phosphate isomerase
5-methylthioribose-1-phosphate -> 5-methylthioribulose-1-phosphate
Takes place in: cytosol
Catalyst: Homologues of methylthioribose-1-phosphate isomerase (LOC_OS11G11050.1), S-methyl-5-thioribose-1-phosphate isomerase activity (EC 5.3.1.23)
Where:
  5-methylthioribose-1-phosphate = S-methyl-5-thio-alpha-D-ribose 1-phosphate
  5-methylthioribulose-1-phosphate = S-methyl-5-thio-D-ribulose 1-phosphate
  Homologues of methylthioribose-1-phosphate isomerase (LOC_OS11G11050.1) = any of BjuB01g21900S, BjuA07g05570S

Participating genes (33): BjuA01g29290S, BjuA01g42730S, BjuA02g00510S, BjuA03g10110S, BjuA03g17550S, BjuA03g34160S, BjuA04g14650S, BjuA06g14350S, BjuA06g27180S, BjuA07g05570S, BjuA08g19160S, BjuA08g20060S, BjuA09g14040S, BjuA09g63120S, BjuA09g70390S, BjuA10g00440S, BjuB01g21900S, BjuB01g33510S, BjuB02g64150S, BjuB02g70350S, BjuB03g28510S, BjuB03g47130S, BjuB04g53500S, BjuB05g53390S, BjuB05g61490S, BjuB06g44730S, BjuB06g57450S, BjuB07g36250S, BjuB08g01380S, BjuB08g10290S, BjuB08g29430S, BjuB08g34360S, MSAMS5

These steps make up the pathway: Methionine salvage pathway
Plant Reactome R-BJU-1119624; GO: L-methionine salvage (GO:0071267)

Parent pathway: Amino acid metabolism